Oxidoreductases: acting on the aldehyde or oxo group of donors (EC 1.2) in the metabolic network rhea_METTH of Methanothermobacter thermautotrophicus (strain ATCC 29096 / DSM 1053 / JCM 10044 / NBRC 100330 / Delta H) (Methanobacterium thermoautotrophicum)

- 3-methyl-2-oxobutanoate dehydrogenase (ferredoxin): 2 oxidized [2Fe-2S]-[ferredoxin] + CoA + 3-methyl-2-oxobutanoate <=> 2 reduced [2Fe-2S]-[ferredoxin] + 2-methylpropanoyl-CoA + CO2 [generic compartment 1]. Genes: MTH_RS03300 or vorB or vorC. EC 1.2.7.7
- glutamyl-tRNA reductase: tRNA(Glu) + NADP(+) + (S)-4-amino-5-oxopentanoate <=> NADPH + L-Glutamyl-tRNA(Glu) [generic compartment 1]. Genes: hemA. EC 1.2.1.70
- indolepyruvate ferredoxin oxidoreductase: 2 oxidized [2Fe-2S]-[ferredoxin] + CoA + indole-3-pyruvate <=> 2 reduced [2Fe-2S]-[ferredoxin] + CO2 + (indol-3-yl)acetyl-CoA [generic compartment 1]. Genes: iorA or iorB. EC 1.2.7.8
- pyruvate synthase: 2 oxidized [2Fe-2S]-[ferredoxin] + CoA + pyruvate <=> 2 reduced [2Fe-2S]-[ferredoxin] + acetyl-CoA + CO2 [generic compartment 1]. Genes: porA or porB or porC. EC 1.2.7.1
- 2-oxoglutarate synthase: 2 oxidized [2Fe-2S]-[ferredoxin] + CoA + 2-oxoglutarate <=> 2 reduced [2Fe-2S]-[ferredoxin] + succinyl-CoA + CO2 [generic compartment 1]. Genes: MTH_RS04890 or korB or MTH_RS04900. EC 1.2.7.3
- formylmethanofuran dehydrogenase: 2 oxidized [2Fe-2S]-[ferredoxin] + N-formylmethanofuran + H2O <=> 2 reduced [2Fe-2S]-[ferredoxin] + methanofuran + CO2 [generic compartment 1]. Genes: MTH_RS04345 or fwdC. EC 1.2.7.12
- anaerobic carbon-monoxide dehydrogenase: 2 oxidized [2Fe-2S]-[ferredoxin] + CO + H2O <=> 2 reduced [2Fe-2S]-[ferredoxin] + CO2 [generic compartment 1]. Genes: cdhA. EC 1.2.7.4
- glyceraldehyde-3-phosphate dehydrogenase (NAD(P)(+)) (phosphorylating): (2R)-3-phospho-glyceroyl phosphate + NADH + H(+) <=> NAD(+) + D-glyceraldehyde 3-phosphate + phosphate [generic compartment 1]. Genes: MTH_RS04770. EC 1.2.1.59
- glyceraldehyde-3-phosphate dehydrogenase (NAD(P)(+)) (phosphorylating): (2R)-3-phospho-glyceroyl phosphate + NADPH + H(+) <=> NADP(+) + D-glyceraldehyde 3-phosphate + phosphate [generic compartment 1]. Genes: MTH_RS04770. EC 1.2.1.59
- N-acetyl-gamma-glutamyl-phosphate reductase: N-acetyl-L-glutamate 5-semialdehyde + NADP(+) + phosphate <=> NADPH + N-acetyl-L-glutamyl 5-phosphate + H(+) [generic compartment 1]. Genes: argC. EC 1.2.1.38
- aspartate-semialdehyde dehydrogenase: 4-phospho-L-aspartate + NADPH + H(+) <=> NADP(+) + L-aspartate 4-semialdehyde + phosphate [generic compartment 1]. Genes: asd. EC 1.2.1.11
